Protein homeostasis > proteolysis > cysteine-type peptidase activities > C26-class gamma-glutamyl peptidase
Ananas comosus, MapMan bin assignment (PLAZA 5.0)

Identifier: 19.4.1.5
Parent bin: Protein homeostasis > proteolysis > cysteine-type peptidase activities

Genes assigned to this bin (6):
Aco013199, Aco017440, Aco026500, LOC109712892, LOC109725139, LOC109725832
